Pyridoxal 5'-phosphate biosynthesis in Geodermatophilus amargosae

Class: Cofactor biosynthesis. Proteins placed by automatic annotation (unreviewed entries).

Member: pyridoxal 5'-phosphate synthase (glutamine hydrolyzing) (EC 4.3.3.6). Genes: pdxS (SAMN05660657_01735, A0A1I6Z627)
  aldehydo-D-ribose 5-phosphate + D-glyceraldehyde 3-phosphate + L-glutamine = pyridoxal 5'-phosphate + L-glutamate + phosphate + 3 H2O + H(+) [RHEA:31507]
Member: pyridoxal 5'-phosphate synthase (glutamine hydrolyzing) (EC 4.3.3.6); glutaminase (EC 3.5.1.2). Genes: pdxT (SAMN05660657_01736, A0A1I6Z711)
  aldehydo-D-ribose 5-phosphate + D-glyceraldehyde 3-phosphate + L-glutamine = pyridoxal 5'-phosphate + L-glutamate + phosphate + 3 H2O + H(+) [RHEA:31507]
  L-glutamine + H2O = L-glutamate + NH4(+) [RHEA:15889]
